Regulon: Cagra.0701s0033 targets
Species: Capsella grandiflora
Database: PlantRegMap
Method: promoter scan with the factor's binding motif, no further support

Genes with the motif in their promoter (189):
Cagra.7053s0011, Cagra.28961s0001, Cagra.0133s0045, Cagra.3132s0020, Cagra.9490s0018, Cagra.14259s0001, Cagra.4082s0024, Cagra.0301s0021, Cagra.1508s0033, Cagra.2374s0032, Cagra.0799s0075, Cagra.0026s0028, Cagra.3501s0171, Cagra.0138s0002, Cagra.13424s0007, Cagra.1036s0005, Cagra.0104s0017, Cagra.0050s0008, Cagra.13596s0005, Cagra.10304s0025, Cagra.1822s0054, Cagra.6943s0010, Cagra.14982s0006, Cagra.4195s0003, Cagra.6254s0038,
Cagra.4044s0002, Cagra.2675s0001, Cagra.0876s0027, Cagra.0154s0013, Cagra.0402s0083, Cagra.2387s0002, Cagra.26506s0001, Cagra.0993s0028, Cagra.12609s0004, Cagra.4006s0032, Cagra.16136s0001, Cagra.0993s0030, Cagra.0566s0002, Cagra.1725s0052, Cagra.25265s0001, Cagra.2897s0026, Cagra.14255s0002, Cagra.0570s0020, Cagra.4091s0015, Cagra.1981s0005, Cagra.1508s0169, Cagra.0495s0011, Cagra.0334s0009, Cagra.6372s0005, Cagra.1125s0022,
Cagra.3418s0016, Cagra.5105s0005, Cagra.0534s0047, Cagra.0338s0013, Cagra.11216s0002, Cagra.0342s0041, Cagra.4247s0006, Cagra.1917s0011, Cagra.4395s0013, Cagra.6748s0009, Cagra.3517s0009, Cagra.0799s0012, Cagra.2515s0069, Cagra.0686s0005, Cagra.1508s0134, Cagra.0114s0026, Cagra.0487s0007, Cagra.9568s0004, Cagra.1398s0004, Cagra.1618s0008, Cagra.0434s0070, Cagra.3519s0034, Cagra.2238s0055, Cagra.0605s0072, Cagra.1569s0021,
Cagra.1150s0026, Cagra.0104s0016, Cagra.0888s0002, Cagra.1225s0075, Cagra.0608s0005, Cagra.2438s0012, Cagra.1226s0030, Cagra.2350s0012, Cagra.2235s0038, Cagra.6845s0008, Cagra.4189s0001, Cagra.0239s0067, Cagra.4441s0003, Cagra.2515s0027, Cagra.0381s0003, Cagra.0086s0004, Cagra.4395s0048, Cagra.13025s0009, Cagra.0982s0007, Cagra.4191s0001, Cagra.1626s0001, Cagra.0133s0044, Cagra.0891s0065, Cagra.3373s0059, Cagra.0301s0011,
Cagra.4399s0011, Cagra.3373s0058, Cagra.3957s0023, Cagra.21772s0001, Cagra.3501s0044, Cagra.4082s0025, Cagra.9217s0010, Cagra.5118s0040, Cagra.0799s0080, Cagra.0664s0021, Cagra.3954s0006, Cagra.10413s0002, Cagra.8024s0008, Cagra.0952s0003, Cagra.4395s0005, Cagra.1365s0117, Cagra.16581s0001, Cagra.0684s0010, Cagra.15158s0006, Cagra.1671s0331, Cagra.0117s0016, Cagra.22821s0001, Cagra.0159s0005, Cagra.0316s0062, Cagra.1013s0034,
Cagra.2231s0015, Cagra.7250s0008, Cagra.1873s0008, Cagra.0050s0110, Cagra.0454s0006, Cagra.12609s0003, Cagra.26471s0001, Cagra.1725s0098, Cagra.4091s0030, Cagra.0426s0001, Cagra.0535s0008, Cagra.0542s0052, Cagra.8287s0004, Cagra.12114s0001, Cagra.0824s0101, Cagra.20893s0005, Cagra.15046s0002, Cagra.3517s0001, Cagra.2961s0017, Cagra.1822s0065, Cagra.4395s0225, Cagra.6414s0002, Cagra.0846s0004, Cagra.2238s0093, Cagra.3954s0005,
Cagra.0753s0005, Cagra.4399s0012, Cagra.3474s0005, Cagra.6845s0064, Cagra.1300s0001, Cagra.3501s0114, Cagra.0578s0049, Cagra.0301s0076, Cagra.0982s0002, Cagra.0568s0049, Cagra.4395s0123, Cagra.10022s0001, Cagra.0684s0011, Cagra.0712s0011, Cagra.1365s0113, Cagra.5118s0039, Cagra.4214s0006, Cagra.0342s0014, Cagra.0263s0001, Cagra.11216s0005, Cagra.0096s0033, Cagra.1725s0097, Cagra.1787s0002, Cagra.1085s0077, Cagra.16435s0008,
Cagra.2197s0005, Cagra.0450s0021, Cagra.2515s0070, Cagra.1961s0013, Cagra.2905s0007, Cagra.0094s0019, Cagra.3501s0032, Cagra.7690s0001, Cagra.0056s0018, Cagra.1968s0047, Cagra.0753s0028, Cagra.9680s0001, Cagra.2171s0001, Cagra.0026s0027
